UDP-N-acetyl-alpha-D-glucosamine biosynthesis in Tuber melanosporum Mel28

Class: Nucleotide-sugar biosynthesis. Proteins placed by automatic annotation (unreviewed entries).

Sub-pathway: N-acetyl-alpha-D-glucosamine 1-phosphate from alpha-D-glucosamine 6-phosphate (route I)
Step 1 of 2: glucosamine-phosphate N-acetyltransferase (EC 2.3.1.4). Genes: GSTUM_00004721001 (D5G7T9)
  D-glucosamine 6-phosphate + acetyl-CoA = N-acetyl-D-glucosamine 6-phosphate + CoA + H(+) [RHEA:10292]
Step 2 of 2: phosphoacetylglucosamine mutase (EC 5.4.2.3). Genes: GSTUM_00004532001 (D5G706)
  N-acetyl-alpha-D-glucosamine 1-phosphate = N-acetyl-D-glucosamine 6-phosphate [RHEA:23804]

Sub-pathway: alpha-D-glucosamine 6-phosphate from D-fructose 6-phosphate
Step 1 of 1: glutamine--fructose-6-phosphate transaminase (isomerizing) (EC 2.6.1.16). Genes: GSTUM_00001506001 (D5G5N8)
  D-fructose 6-phosphate + L-glutamine = D-glucosamine 6-phosphate + L-glutamate [RHEA:13237]
